methylsalicylate degradation

Organism: Zea mays Ky21
Source: MaizeGDB_E2P2_Ky21 E2P2 pathway table (computationally predicted pathway/genome database)

Reaction steps:
1. methylsalicylate + H2O => H+ + salicylate + methanol (EC 3.1.1.1; RXNQT-4366)
   enzyme: carboxylesterase, encoded by Zm00031ab011240, Zm00031ab039690, Zm00031ab039720, Zm00031ab041680, Zm00031ab050790, Zm00031ab053270, Zm00031ab069380, Zm00031ab094820, Zm00031ab096530, Zm00031ab097920, Zm00031ab103040, Zm00031ab104920, Zm00031ab104950, Zm00031ab116090, Zm00031ab116100, Zm00031ab121380, Zm00031ab121390, Zm00031ab123620, Zm00031ab123880, Zm00031ab123890, Zm00031ab123990, Zm00031ab127900, Zm00031ab136490, Zm00031ab149500, Zm00031ab152480, Zm00031ab186790, Zm00031ab186910, Zm00031ab189680, Zm00031ab203310, Zm00031ab210110, Zm00031ab212410, Zm00031ab221830, Zm00031ab234600, Zm00031ab237750, Zm00031ab238250, Zm00031ab247540, Zm00031ab248300, Zm00031ab254930, Zm00031ab282020, Zm00031ab282040, Zm00031ab282060, Zm00031ab282420, Zm00031ab284190, Zm00031ab286420, Zm00031ab288730, Zm00031ab295920, Zm00031ab298970, Zm00031ab299110, Zm00031ab299120, Zm00031ab303580, Zm00031ab305790, Zm00031ab312170, Zm00031ab312180, Zm00031ab312190, Zm00031ab312210, Zm00031ab312220, Zm00031ab320480, Zm00031ab321940, Zm00031ab327950, Zm00031ab328200, Zm00031ab328250, Zm00031ab328320, Zm00031ab328330, Zm00031ab328340, Zm00031ab340480, Zm00031ab342700, Zm00031ab342730, Zm00031ab342750, Zm00031ab342760, Zm00031ab349880, Zm00031ab349890, Zm00031ab352100, Zm00031ab352110, Zm00031ab352120, Zm00031ab352130, Zm00031ab352140, Zm00031ab352190, Zm00031ab356100, Zm00031ab363670, Zm00031ab363950, Zm00031ab364920, Zm00031ab364930, Zm00031ab365960, Zm00031ab380100, Zm00031ab387620, Zm00031ab387630, Zm00031ab391150, Zm00031ab391180, Zm00031ab398290, Zm00031ab414140, Zm00031ab441440, Zm00031ab441450
2. acibenzolar-S-methyl + H2O => acibenzolar + methanol (EC 3.1.1.1; RXN18C3-61)
   no enzyme is linked to this step in the database

Genes (92): Zm00031ab011240, Zm00031ab039690, Zm00031ab039720, Zm00031ab041680, Zm00031ab050790, Zm00031ab053270, Zm00031ab069380, Zm00031ab094820, Zm00031ab096530, Zm00031ab097920, Zm00031ab103040, Zm00031ab104920, Zm00031ab104950, Zm00031ab116090, Zm00031ab116100, Zm00031ab121380, Zm00031ab121390, Zm00031ab123620, Zm00031ab123880, Zm00031ab123890, Zm00031ab123990, Zm00031ab127900, Zm00031ab136490, Zm00031ab149500, Zm00031ab152480, Zm00031ab186790, Zm00031ab186910, Zm00031ab189680, Zm00031ab203310, Zm00031ab210110, Zm00031ab212410, Zm00031ab221830, Zm00031ab234600, Zm00031ab237750, Zm00031ab238250, Zm00031ab247540, Zm00031ab248300, Zm00031ab254930, Zm00031ab282020, Zm00031ab282040, Zm00031ab282060, Zm00031ab282420, Zm00031ab284190, Zm00031ab286420, Zm00031ab288730, Zm00031ab295920, Zm00031ab298970, Zm00031ab299110, Zm00031ab299120, Zm00031ab303580, Zm00031ab305790, Zm00031ab312170, Zm00031ab312180, Zm00031ab312190, Zm00031ab312210, Zm00031ab312220, Zm00031ab320480, Zm00031ab321940, Zm00031ab327950, Zm00031ab328200, Zm00031ab328250, Zm00031ab328320, Zm00031ab328330, Zm00031ab328340, Zm00031ab340480, Zm00031ab342700, Zm00031ab342730, Zm00031ab342750, Zm00031ab342760, Zm00031ab349880, Zm00031ab349890, Zm00031ab352100, Zm00031ab352110, Zm00031ab352120, Zm00031ab352130, Zm00031ab352140, Zm00031ab352190, Zm00031ab356100, Zm00031ab363670, Zm00031ab363950, Zm00031ab364920, Zm00031ab364930, Zm00031ab365960, Zm00031ab380100, Zm00031ab387620, Zm00031ab387630, Zm00031ab391150, Zm00031ab391180, Zm00031ab398290, Zm00031ab414140, Zm00031ab441440, Zm00031ab441450

Identifier: PWY18C3-24
Pathway class: Metabolic Clusters; Phenylpropanoid Derivative Degradation
Linked pathways: methylsalicylate -> methylsalicylate biosynthesis
Expected taxonomic range: Magnoliopsida
Expected taxonomic range: Magnoliopsida
References: PMID 2088175, 11459065, 7858199, 17746925, 9489012, 12297650, 18631626, 8758979, 8624439, 17108957, 15337097, 17834449, 12837250, 22785561, 22699612, 19820324, 21535470, 25584724, 27303403, 20687805, 19131332, 17916738, 14673096, 12223676, 15668381, 20621100

Summary (from the reference record of this pathway):
The conversion of methylsalicylate to salicylate is part of the systemic acquired resistance (SAR) in plants. Plant defense is based on the interaction between pathogen and host on the molecular level, often referred to as gene-for-gene interaction [PMID 2088175] which elicits a response such as ion flux changes, increased production of reactive oxygen species (ROS) or the release/production of salicylate, nitric oxide and increased expression of pathogen related (PR) genes [PMID 11459065]. The hydroxybenzoate salicylate has been recognized as a stress hormone that functions as a signal in the SAR pathway in plants [PMID 7858199]. It has been proposed to be involved in the activation of plant defensive actions at both the infection as well as distal, uninfected sites, hence acting systemically. Plants attacked by pathogens often accumulate high amounts of salicylate [PMID 17746925]. Salicylate can be metabolized in plants in various ways and may occur as a methylated [PMID 9489012] (see methylsalicylate biosynthesis) or glucose conjugated compound [PMID 12297650] (compare also with phenylpropanoid volatiles glycoconjugation (tomato)). The expression of pathogen related (PR) genes in tobacco when infected with the tobacco mosaic virus (TMV) is similar to PR gene expressions after treatment with exogenous salicylate [PMID 18631626]. At the same time levels of methylsalicylate rise up in response to pathogen invasion. Aside from pathogen infections systemic acquired resistance (SAR) has been reported to be induced by a number of chemicals such as the above mentioned salicylate but also the synthetic compound acibenzolar-S-methyl [PMID 8758979] and at least for local resistance 2,2,2,2'-tetra-fluoroacetophenone [PMID 20687805, 19131332]. The former is widely used in agriculture because of its low toxicological impact on plants compared to commercially used pesticides [PMID 8624439]. The plant immune system is fine-tuned to attacks of pathogens and may respond directly or indirectly in various ways, for instance in form of a hypersensitive response (HR) [PMID 17108957]. There are still many open questions regarding the SAR immune response in plants but a clearer picture of the process has been obtained over the last years (reviewed in [PMID 7858199]). Although salicylate has been reported to be involved in many developmental processes in plants including thermogenesis [PMID 17834449] and stresses of biotic or abiotic nature the main focus of research was upon its role in plant immune responses and respective signaling pathways. The mechanism through which salicylate operates in the SAR immune response appears to be via methylsalicylate, which functions as a mobile signal in the phloem [PMID 17916738] and is re-converted to salicylate at the target issues by the action of the methylsalicylate esterase. The released salicylate then initiates the SAR response and induces the expression of NPR genes [PMID 15337097]. The latter, particularly NPR1 might be induced via redox changes [PMID 12837250] and has also been shown to interact with other NPR genes [PMID 22785561, 22699612]. However, not all immune responses in plants are upregulated in the same way. Some defense related pathways are responsive to salicylate but independent of NPR1 [PMID 19820324, 21535470]. Consequently, salicylate may not act as an receptor in the traditional sense but through many targets in various developmental processes related to biochemistry, physiology and pathology in plants and animals ([PMID 14673096, 25584724] and summarized in [PMID 27303403]). The purified methylsalicylate esterase from Nicotiana tabacum (SABP2) [PMID 12223676] was studied with respect to local and systemic resistance against the tobacco mosaic virus (TMV) [PMID 14673096]. Biochemical and structural research of the protein revealed the high affinity towards salicylate which allows the regulation of the enzyme at distal, unaffected tissues. The catalytic triad characteristic for the α/β hydrolase superfamily (Ser-81, His-238, and Asp-210) was present in SABP2 with Ser-81 being determined as essential for esterase activity [PMID 15668381]. The SABP2 encoded protein was shown to also catalyze the conversion of acibenzolar-S-methyl to acibenzolar. Interestingly, SABP2 silenced plants treated with acibenzolar-S-methyl (ASM) were unable to induce the expression of pathogenesis related (PR) genes, especially PR-1 whereas the same plants treated with the esterase product, i.e. acibenzolar elicit a SAR response. This indicates that the SABP2 encoded methylsalicylate esterase does not act as receptor in the SAR immune response but rather as a biochemical mediator in the SAR signaling pathway [PMID 20621100]. In contrast to tobacco which has very low concentrations of salicylate in non-induced tissues, potato (Solanum tuberosum) contains naturally rather high amounts of salicylate. Nevertheless, the methylsalicyl esterase (MES1) characterized from potato exhibited not only comparable biochemical properties but also, via its catalyzed reaction to form salicylate from methylsalicylate, elicited corresponding immune responses in this plant. In general, silencing of MES1 in Solanum tuberosum resulted in a different SAR, increased the level of methylsalicylate at induced leaves under concurrent decreased levels of salicylate at distal, untreated tissues and diminished the expression of pathogen-related (PR) genes, e.g. PR-1 [PMID 20687805].
